Chloroalkane and chloroalkene degradation - Aggregatibacter actinomycetemcomitans D11S-1
KEGG pathway aat00625
Organism: Aggregatibacter actinomycetemcomitans D11S-1 (Prokaryotes > Bacteria > other Gammaproteobacteria > Aggregatibacter)
Derived from the reference map by orthology, which does not show that the pathway is active here.
Class: Metabolism > Xenobiotics biodegradation and metabolism

[Reactions]
  trans-3-Chloro-2-propene-1-ol => trans-3-Chloroallyl aldehyde. trans-3-Chloro-2-propene-1-ol + NAD+ <=> trans-3-Chloroallyl aldehyde + NADH + H+ (R05233, EC 1.1.1.1). Catalysed by S-(hydroxymethyl)glutathione dehydrogenase / alcohol dehydrogenase: D11S_0481; acetaldehyde dehydrogenase / alcohol dehydrogenase: D11S_1811.
  cis-3-Chloro-2-propene-1-ol => cis-3-Chloroallyl aldehyde. cis-3-Chloro-2-propene-1-ol + NAD+ <=> cis-3-Chloroallyl aldehyde + NADH + H+ (R05234, EC 1.1.1.1). Catalysed by S-(hydroxymethyl)glutathione dehydrogenase / alcohol dehydrogenase: D11S_0481; acetaldehyde dehydrogenase / alcohol dehydrogenase: D11S_1811.
